One subsystem of EMBL GEMs Magnetovibrio blakemorei MV 1, a genome-scale metabolic model of Magnetovibrio blakemorei MV 1: 3 reactions and 3 genes.
The model file names no subsystems; reactions are grouped by the subsystem or pathway that their identifiers have in BiGG, VMH, KEGG or MetaCyc, so a group may be only a fragment of its pathway.

reaction | equation | compartment | EC | gene rule | PMID
Glutathione peridoxase | 2 Reduced glutathione + Hydrogen peroxide → Oxidized glutathione + 2 H2O | cytosol | 1.11.1.9 | WP_069956560.1 | -
Glutathione hydralase (periplasmic) | Reduced glutathione + H2O → Cys-Gly + L-Glutamate | cytosol | 3.4.19, 3.4.19.13 | WP_069957293.1 | -
5-Oxoproline amidohydrolase (ATP-hydrolysing) (ir) | ATP + 2 H2O + 5-Oxoproline → ADP + L-Glutamate + H+ + Phosphate | cytosol | 3.5.2.9 | WP_069957532.1 | -

Subsystem: Glutathione metabolism